Tetrahydrofolate biosynthesis in Corynebacterium variabile

Class: Cofactor biosynthesis. Proteins placed by automatic annotation (unreviewed entries).

Sub-pathway: 2-amino-4-hydroxy-6-hydroxymethyl-7,8-dihydropteridine diphosphate from 7,8-dihydroneopterin triphosphate
Step 3 of 4: dihydroneopterin aldolase (EC 4.1.2.25); 7,8-dihydroneopterin oxygenase (EC 1.13.11.81). Genes: CVAR292_02182 (A0A0X2NMW7)
  7,8-dihydroneopterin = 6-hydroxymethyl-7,8-dihydropterin + glycolaldehyde [RHEA:10540]
  7,8-dihydroneopterin + O2 = 7,8-dihydroxanthopterin + glycolaldehyde + formate + H(+) [RHEA:45332]
Step 4 of 4: 2-amino-4-hydroxy-6-hydroxymethyldihydropteridine diphosphokinase (EC 2.7.6.3). Genes: CVAR292_02183 (A0A0X2NN10)
  6-hydroxymethyl-7,8-dihydropterin + ATP = (7,8-dihydropterin-6-yl)methyl diphosphate + AMP + H(+) [RHEA:11412]

Sub-pathway: 7,8-dihydrofolate from 2-amino-4-hydroxy-6-hydroxymethyl-7,8-dihydropteridine diphosphate and 4-aminobenzoate
Step 1 of 2: dihydropteroate synthase (EC 2.5.1.15). Genes: CVAR292_02181 (A0A0X2NMY0)
  (7,8-dihydropterin-6-yl)methyl diphosphate + 4-aminobenzoate = 7,8-dihydropteroate + diphosphate [RHEA:19949]

Not placed at a step:
Other members. Genes: CVAR292_01626 (A0A0X2NLD0)
